Glycerophospholipid metabolism in Kordia zhangzhouensis MCCC 1A00726
Subsystem of EMBL GEMs Kordia zhangzhouensis MCCC 1A00726, a genome-scale metabolic model of Kordia zhangzhouensis MCCC 1A00726. It holds 52 reactions and 6 genes.
The model file names no subsystems; reactions are grouped by the subsystem or pathway that their identifiers have in BiGG, VMH, KEGG or MetaCyc, so a group may be only a fragment of its pathway.

reaction | equation | compartment | EC | gene rule | PMID
2-acyl-glycerophospho-ethanolamine acyltransferase (n-C14:1) | 2-Acyl-sn-glycero-3-phosphoethanolamine (n-C14:1) + ATP + Tetradecenoate (n-C14:1) → AMP + Phosphatidylethanolamine (ditetradec-7-enoyl, n-C14:1) + Diphosphate | cytosol | - | - | -
Lysophospholipase L2 (2-acylglycerophosphoglycerol, n-C14:0) | 2-Acyl-sn-glycero-3-phosphoglycerol (n-C14:0) + H2O → Glycerophosphoglycerol + H+ + Tetradecanoate (n-C14:0) | cytosol | - | - | -
Glycerophosphodiester phosphodiesterase (Glycerophosphoglycerol) | Glycerophosphoglycerol + H2O → Glycerol + Glycerol 3-phosphate + H+ | cytosol | 3.1.4.46 | WP_052752873.1 | -
Glycerol-3-phosphate acyltransferase (C12:0) | Dodecanoyl-ACP (n-C12:0ACP) + Glycerol 3-phosphate → 1-dodecanoyl-sn-glycerol 3-phosphate + Acyl carrier protein | cytosol | 2.3.1.15 | - | -
1-tetradecanoyl-sn-glycerol 3-phosphate O-acyltransferase (n-C12:0) | 1-dodecanoyl-sn-glycerol 3-phosphate + Dodecanoyl-ACP (n-C12:0ACP) → Acyl carrier protein + 1,2-didodecanoyl-sn-glycerol 3-phosphate | cytosol | 2.3.1.51 | WP_046745700.1 or WP_046746085.1 | -
CDP-diacylglycerol synthetase (n-C12:0) | CTP + H+ + 1,2-didodecanoyl-sn-glycerol 3-phosphate → CDP-1,2-didodecanoylglycerol + Diphosphate | cytosol | 2.7.7.41 | WP_046744241.1 | -
Phosphatidylserine syntase (n-C12:0) | CDP-1,2-didodecanoylglycerol + L-Serine → CMP + H+ + Phosphatidylserine (didodecanoyl, n-C12:0) | cytosol | 2.7.8.8 | - | -
Phosphatidylserine decarboxylase (n-C12:0) | H+ + Phosphatidylserine (didodecanoyl, n-C12:0) → CO2 + Phosphatidylethanolamine (didodecanoyl, n-C12:0) | cytosol | 4.1.1.65 | WP_046743586.1 | -
Glycerol-3-phosphate acyltransferase (C14:0) | Glycerol 3-phosphate + Myristoyl-ACP (n-C14:0ACP) → 1-tetradecanoyl-sn-glycerol 3-phosphate + Acyl carrier protein | cytosol | 2.3.1.15 | - | -
1-tetradecanoyl-sn-glycerol 3-phosphate O-acyltransferase (n-C14:0) | 1-tetradecanoyl-sn-glycerol 3-phosphate + Myristoyl-ACP (n-C14:0ACP) → Acyl carrier protein + 1,2-ditetradecanoyl-sn-glycerol 3-phosphate | cytosol | 2.3.1.51 | WP_046745700.1 or WP_046746085.1 | -
CDP-diacylglycerol synthetase (n-C14:0) | CTP + H+ + 1,2-ditetradecanoyl-sn-glycerol 3-phosphate → CDP-1,2-ditetradecanoylglycerol + Diphosphate | cytosol | 2.7.7.41 | WP_046744241.1 | -
Phosphatidylglycerol synthase (n-C14:0) | CDP-1,2-ditetradecanoylglycerol + Glycerol 3-phosphate → CMP + H+ + Phosphatidylglycerophosphate (ditetradecanoyl, n-C14:0) | cytosol | - | - | -
Glycerol-3-phosphate acyltransferase (C14:1) | Glycerol 3-phosphate + Cis-tetradec-7-enoyl-[acyl-carrier protein] (n-C14:1) → 1-tetradec-7-enoyl-sn-glycerol 3-phosphate + Acyl carrier protein | cytosol | 2.3.1.15 | - | -
1-tetradec-7-enoyl-sn-glycerol 3-phosphate O-acyltransferase (n-C14:1) | 1-tetradec-7-enoyl-sn-glycerol 3-phosphate + Cis-tetradec-7-enoyl-[acyl-carrier protein] (n-C14:1) → Acyl carrier protein + 1,2-ditetradec-7-enoyl-sn-glycerol 3-phosphate | cytosol | 2.3.1.51 | WP_046746085.1 | -
Glycerol-3-phosphate acyltransferase (C16:0) | Glycerol 3-phosphate + Palmitoyl-ACP (n-C16:0ACP) → 1-hexadecanoyl-sn-glycerol 3-phosphate + Acyl carrier protein | cytosol | 2.3.1.15 | - | -
1-hexadecanoyl-sn-glycerol 3-phosphate O-acyltransferase (n-C16:0) | 1-hexadecanoyl-sn-glycerol 3-phosphate + Palmitoyl-ACP (n-C16:0ACP) → Acyl carrier protein + 1,2-dihexadecanoyl-sn-glycerol 3-phosphate | cytosol | 2.3.1.51 | WP_046745700.1 or WP_046746085.1 | -
CDP-diacylglycerol synthetase (n-C16:0) | CTP + H+ + 1,2-dihexadecanoyl-sn-glycerol 3-phosphate → CDP-1,2-dihexadecanoylglycerol + Diphosphate | cytosol | 2.7.7.41 | WP_046744241.1 | -
Phosphatidylserine syntase (n-C16:0) | CDP-1,2-dihexadecanoylglycerol + L-Serine → CMP + H+ + Phosphatidylserine (dihexadecanoyl, n-C16:0) | cytosol | 2.7.8.8 | - | -
Phosphatidylserine decarboxylase (n-C16:0) | H+ + Phosphatidylserine (dihexadecanoyl, n-C16:0) → CO2 + Phosphatidylethanolamine (dihexadecanoyl, n-C16:0) | cytosol | 4.1.1.65 | WP_046743586.1 | -
Glycerol-3-phosphate acyltransferase (C16:1) | Glycerol 3-phosphate + Cis-hexadec-9-enoyl-[acyl-carrier protein] (n-C16:1) → 1-hexadec-9-enoyl-sn-glycerol 3-phosphate + Acyl carrier protein | cytosol | 2.3.1.15 | - | -
1-hexadec-7-enoyl-sn-glycerol 3-phosphate O-acyltransferase (n-C16:1) | 1-hexadec-9-enoyl-sn-glycerol 3-phosphate + Cis-hexadec-9-enoyl-[acyl-carrier protein] (n-C16:1) → Acyl carrier protein + 1,2-dihexadec-9-enoyl-sn-glycerol 3-phosphate | cytosol | 2.3.1.51 | WP_046745700.1 or WP_046746085.1 | -
CDP-diacylglycerol synthetase (n-C16:1) | CTP + H+ + 1,2-dihexadec-9-enoyl-sn-glycerol 3-phosphate → CDP-1,2-dihexadec-9-enoylglycerol + Diphosphate | cytosol | 2.7.7.41 | WP_046744241.1 | -
Phosphatidylglycerol synthase (n-C16:1) | CDP-1,2-dihexadec-9-enoylglycerol + Glycerol 3-phosphate → CMP + H+ + Phosphatidylglycerophosphate (dihexadec-9-enoyl, n-C16:1) | cytosol | 2.7.8.5 | - | -
Glycerol-3-phosphate acyltransferase (C18:0) | Glycerol 3-phosphate + Octadecanoyl-ACP (n-C18:0ACP) → 1-octadecanoyl-sn-glycerol 3-phosphate + Acyl carrier protein | cytosol | 2.3.1.15 | - | -
1-octadecanoyl-sn-glycerol 3-phosphate O-acyltransferase (n-C18:0) | 1-octadecanoyl-sn-glycerol 3-phosphate + Octadecanoyl-ACP (n-C18:0ACP) → Acyl carrier protein + 1,2-dioctadecanoyl-sn-glycerol 3-phosphate | cytosol | 2.3.1.51 | WP_046745700.1 or WP_046746085.1 | -
CDP-diacylglycerol synthetase (n-C18:0) | CTP + H+ + 1,2-dioctadecanoyl-sn-glycerol 3-phosphate → CDP-1,2-dioctadecanoylglycerol + Diphosphate | cytosol | 2.7.7.41 | WP_046744241.1 | -
Phosphatidylserine syntase (n-C18:0) | CDP-1,2-dioctadecanoylglycerol + L-Serine → CMP + H+ + Phosphatidylserine (dioctadecanoyl, n-C18:0) | cytosol | 2.7.8.8 | - | -
Phosphatidylserine decarboxylase (n-C18:0) | H+ + Phosphatidylserine (dioctadecanoyl, n-C18:0) → CO2 + Phosphatidylethanolamine (dioctadecanoyl, n-C18:0) | cytosol | 4.1.1.65 | WP_046743586.1 | -
Glycerol-3-phosphate acyltransferase (C18:1) | Glycerol 3-phosphate + Cis-octadec-11-enoyl-[acyl-carrier protein] (n-C18:1) → 1-octadec-11-enoyl-sn-glycerol 3-phosphate + Acyl carrier protein | cytosol | 2.3.1.15 | - | -
1-octadec-7-enoyl-sn-glycerol 3-phosphate O-acyltransferase (n-C18:1) | 1-octadec-11-enoyl-sn-glycerol 3-phosphate + Cis-octadec-11-enoyl-[acyl-carrier protein] (n-C18:1) → Acyl carrier protein + 1,2-dioctadec-11-enoyl-sn-glycerol 3-phosphate | cytosol | 2.3.1.51 | WP_046745700.1 or WP_046746085.1 | -
CDP-diacylglycerol synthetase (n-C18:1) | CTP + H+ + 1,2-dioctadec-11-enoyl-sn-glycerol 3-phosphate → CDP-1,2-dioctadec-11-enoylglycerol + Diphosphate | cytosol | 2.7.7.41 | WP_046744241.1 | -
Phosphatidylserine syntase (n-C18:1) | CDP-1,2-dioctadec-11-enoylglycerol + L-Serine → CMP + H+ + Phosphatidylserine (dioctadec-11-enoyl, n-C18:1) | cytosol | 2.7.8.8 | - | -
Phosphatidylserine decarboxylase (n-C18:1) | H+ + Phosphatidylserine (dioctadec-11-enoyl, n-C18:1) → CO2 + Phosphatidylethanolamine (dioctadec-11-enoyl, n-C18:1) | cytosol | 4.1.1.65 | WP_046743586.1 | -
Glycerol-3-phosphate dehydrogenase (NAD) | Glycerol 3-phosphate + NAD+ ⇌ Dihydroxyacetone phosphate + H+ + NADH | cytosol | 1.1.1.94 | WP_046743302.1 | -
2-acyl-glycerophospho-glycerol acyltransferase (n-C14:0) | 2-Acyl-sn-glycero-3-phosphoglycerol (n-C14:0) + ATP + Tetradecanoate (n-C14:0) → AMP + Phosphatidylglycerol (ditetradecanoyl, n-C14:0) + Diphosphate | cytosol | - | - | -
Lysophospholipase L2 (2-acylglycerophosphoglycerol, n-C16:1) | 2-Acyl-sn-glycero-3-phosphoglycerol (n-C16:1) + H2O → Glycerophosphoglycerol + H+ + Hexadecenoate (n-C16:1) | cytosol | - | - | -
2-acyl-glycerophospho-glycerol acyltransferase (n-C16:1) | 2-Acyl-sn-glycero-3-phosphoglycerol (n-C16:1) + ATP + Hexadecenoate (n-C16:1) → AMP + Phosphatidylglycerol (dihexadec-9-enoyl, n-C16:1) + Diphosphate | cytosol | - | - | -
Phosphatidylglycerol phosphate phosphatase (periplasm, n-C14:0) | H2O + Phosphatidylglycerophosphate (ditetradecanoyl, n-C14:0) → Phosphatidylglycerol (ditetradecanoyl, n-C14:0) + Phosphate | periplasm | - | - | -
Phospholipase A1 (phosphatidylglycerol, n-C14:0) (periplasm) | H2O + Phosphatidylglycerol (ditetradecanoyl, n-C14:0) → 2-Acyl-sn-glycero-3-phosphoglycerol (n-C14:0) + H+ + Tetradecanoate (n-C14:0) | periplasm | - | - | -
Phosphatidylglycerol phosphate phosphatase (periplasm, n-C16:1) | H2O + Phosphatidylglycerophosphate (dihexadec-9-enoyl, n-C16:1) → Phosphatidylglycerol (dihexadec-9-enoyl, n-C16:1) + Phosphate | periplasm | 3.1.3.27 | - | -
Phospholipase A1 (phosphatidylglycerol, n-C16:1) (periplasm) | H2O + Phosphatidylglycerol (dihexadec-9-enoyl, n-C16:1) → 2-Acyl-sn-glycero-3-phosphoglycerol (n-C16:1) + H+ + Hexadecenoate (n-C16:1) | periplasm | - | - | -
Phospholipase A1 (phosphatidylethanolamine, n-C14:1) (periplasm) | H2O + Phosphatidylethanolamine (ditetradec-7-enoyl, n-C14:1) → 2-Acyl-sn-glycero-3-phosphoethanolamine (n-C14:1) + H+ + Tetradecenoate (n-C14:1) | periplasm | - | - | -
Phospholipase A2 (phosphatidate, n-C14:1) (periplasm) | H2O + 1,2-ditetradec-7-enoyl-sn-glycerol 3-phosphate → 1-tetradec-7-enoyl-sn-glycerol 3-phosphate + H+ + Tetradecenoate (n-C14:1) | periplasm | 3.1.1.4 | - | -
Lysophospholipase L1 (2-acylglycerophosphotidate, n-C14:1) (periplasm) | 1-tetradec-7-enoyl-sn-glycerol 3-phosphate + H2O → Glycerol 3-phosphate + H+ + Tetradecenoate (n-C14:1) | periplasm | 3.1.1.5 | - | -
Phospholipase A2 (phosphatidylethanolamine, n-C12:0) (periplasm) | H2O + Phosphatidylethanolamine (didodecanoyl, n-C12:0) → 1-Acyl-sn-glycero-3-phosphoethanolamine (n-C12:0) + Dodecanoate (n-C12:0) + H+ | periplasm | - | - | -
Lysophospholipase L1 (2-acylglycerophosphoethanolamine, n-C12:0) (periplasm) | 1-Acyl-sn-glycero-3-phosphoethanolamine (n-C12:0) + H2O → Dodecanoate (n-C12:0) + Sn-Glycero-3-phosphoethanolamine + H+ | periplasm | - | - | -
Phospholipase A2 (phosphatidylethanolamine, n-C16:0) (periplasm) | H2O + Phosphatidylethanolamine (dihexadecanoyl, n-C16:0) → 1-Acyl-sn-glycero-3-phosphoethanolamine (n-C16:0) + H+ + Hexadecanoate (n-C16:0) | periplasm | - | - | -
Lysophospholipase L1 (2-acylglycerophosphoethanolamine, n-C16:0) (periplasm) | 1-Acyl-sn-glycero-3-phosphoethanolamine (n-C16:0) + H2O → Sn-Glycero-3-phosphoethanolamine + H+ + Hexadecanoate (n-C16:0) | periplasm | - | - | -
Phospholipase A2 (phosphatidylethanolamine, n-C18:0) (periplasm) | H2O + Phosphatidylethanolamine (dioctadecanoyl, n-C18:0) → 1-Acyl-sn-glycero-3-phosphoethanolamine (n-C18:0) + H+ + Octadecanoate (n-C18:0) | periplasm | - | - | -
Lysophospholipase L1 (2-acylglycerophosphoethanolamine, n-C18:0) (periplasm) | 1-Acyl-sn-glycero-3-phosphoethanolamine (n-C18:0) + H2O → Sn-Glycero-3-phosphoethanolamine + H+ + Octadecanoate (n-C18:0) | periplasm | - | - | -
Phospholipase A2 (phosphatidylethanolamine, n-C18:1) (periplasm) | H2O + Phosphatidylethanolamine (dioctadec-11-enoyl, n-C18:1) → 1-Acyl-sn-glycero-3-phosphoethanolamine (n-C18:1) + H+ + Octadecenoate (n-C18:1) | periplasm | - | - | -
Lysophospholipase L1 (2-acylglycerophosphoethanolamine, n-C18:1) (periplasm) | 1-Acyl-sn-glycero-3-phosphoethanolamine (n-C18:1) + H2O → Sn-Glycero-3-phosphoethanolamine + H+ + Octadecenoate (n-C18:1) | periplasm | - | - | -